Ca2+ pathway

Organism: Gallus gallus
Source: Reactome R-GGA-4086398; GO: Wnt signaling pathway, calcium modulating pathway (GO:0007223)

Inferred computationally, by protein orthology, from the curated human pathway; names of forms and residue numbers follow that pathway's proteins.

Evidence (PubMed): 16099039, 21181886, 21903638

Parent pathway: Beta-catenin independent WNT signaling

Steps, following the curated links (steps without a link are placed after those that make their inputs):

Reaction 1: WNT:FZD complex promotes G-protein nucleotide exchange
WNT5A/11:FZD:G-protein (alpha o/t2) inactive [plasma membrane] + GTP [cytosol] => GDP [cytosol] + WNT5A/11:FZD:G-protein (alpha o/t2) active [plasma membrane]
Catalyst: WNT5A/11:FZD:G-protein (alpha o/t2) inactive [plasma membrane], guanyl-nucleotide exchange factor activity
Where:
  WNT5A/11:FZD:G-protein (alpha o/t2) inactive = complex of Heterotrimeric G-protein (o/t2) (inactive), WNT5A/11:FZD
  Heterotrimeric G-protein (o/t2) (inactive) = complex of G-protein beta-gamma complex, G-protein alpha (o/t2):GDP
  G-protein beta-gamma complex = complex of G-protein gamma subunit, GNB
  G-protein gamma subunit = any of GNG2 (RCJMB04_22c19), GNG5, GNG7, GNGT2, GNG10, GNG11, GNG12
  GNB = any of GNB1, GNB3, GNB4, GNB5
  G-protein alpha (o/t2):GDP = complex of GNAT2, GDP
  WNT5A/11:FZD = complex of WNT5A/WNT11, WNT/Ca2+ FZDs
  WNT5A/WNT11 = any of N4GlycoAsn-PalmS WNT11, N4GlycoAsn-PalmS WNT5A(36-380)
  N4GlycoAsn-PalmS WNT11: with N4-glycosyl-L-asparagine, O-palmitoleyl-L-serine at 215
  N4GlycoAsn-PalmS WNT5A(36-380): with N4-glycosyl-L-asparagine, O-palmitoleyl-L-serine at 244
  WNT/Ca2+ FZDs = any of FZD2, FZD3, FZD4, FZD5, FZD6
  WNT5A/11:FZD:G-protein (alpha o/t2) active = complex of G-protein beta-gamma complex, G-protein alpha (o/t2):GTP, WNT5A/11:FZD
  G-protein alpha (o/t2):GTP = complex of GTP, GNAT2
Evidence (PubMed): 14977528
Leads to: step 2

Reaction 2: G-protein subunits dissociate from WNT:FZD complex
WNT5A/11:FZD:G-protein (alpha o/t2) active => G-protein beta-gamma complex + GNAT2 + WNT5A/11:FZD
Compartment: plasma membrane
Evidence (PubMed): 14977528, 14704854, 12471263, 18488142
Leads to: step 3
Leads on, in another pathway, to: G beta-gamma complex and PIP3 recruit BTK to membrane (in G beta:gamma signalling through BTK); PAK1:ARHGEF6 complex binds G-protein beta-gamma complex (in G beta:gamma signalling through CDC42)

Reaction 3: Gbeta:gamma activation of PLC beta
G-protein beta-gamma complex [plasma membrane] + PLC-beta 1/2/3 [cytosol] => G-protein beta-gamma:PLC beta 1/2/3 [plasma membrane]
Where:
  PLC-beta 1/2/3 = any of PLCB1, PLCB2
  G-protein beta-gamma:PLC beta 1/2/3 = complex of G-protein beta-gamma complex, PLC-beta 1/2/3
Evidence (PubMed): 17115053, 15611108
Follows, from another pathway: The Ligand:GPCR:Gi complex dissociates (in G alpha (i) signalling events); The Ligand:GPCR:Gz complex dissociates (in G alpha (z) signalling events); The Ligand:GPCR:Gq complex dissociates (in G alpha (q) signalling events); The Ligand:GPCR:G12/13 complex dissociates (in G alpha (12/13) signalling events); Dissociation of the P2Y purinoceptor 12:Gi complex (in ADP signalling through P2Y purinoceptor 12); Dissociation of the P2Y purinoceptor 1:Gq complex (in ADP signalling through P2Y purinoceptor 1); Thrombin-activated PARs:Gq (active) dissociate (in Thrombin signalling through proteinase activated receptors (PARs)); Thrombin-activated PARs:G12/13 (active) dissociate (in Thrombin signalling through proteinase activated receptors (PARs))
Leads to: step 4

Reaction 4: PLC beta-mediated PIP2 hydrolysis
PIP2 [plasma membrane] => DAG [plasma membrane] + IP3 [cytosol]
Catalyst: G-protein beta-gamma:PLC beta 1/2/3 [plasma membrane], C-type glycerophospholipase activity (EC 3.1.4.3)
Where:
  PIP2 = 1-phosphatidyl-1D-myo-inositol 4,5-bisphosphate(5-)
  DAG = 1,2-diacyl-sn-glycerol
  IP3 = 1D-myo-inositol 1,4,5-trisphosphate(6-)
Evidence (PubMed): 11015615, 2841328
Leads on, in another pathway, to: DAG is metabolized by DAGL to 2-AG (in Arachidonate production from DAG); DAG kinase produces phosphatidic acid from DAG (in Effects of PIP2 hydrolysis); DAG activation of TRPC channels (in Effects of PIP2 hydrolysis); Activation of conventional Protein Kinase C (in Response to elevated platelet cytosolic Ca2+); Activation of Protein Kinase C novel isoforms (in Effects of PIP2 hydrolysis); Binding of IP3 to IP3 receptor (in Effects of PIP2 hydrolysis)

Reaction 5: Activation of NLK
2 ATP + 2 NLK => 2 ADP + pT298-NLK dimer
Compartment: cytosol
Catalyst: NLK, protein serine/threonine kinase activity (EC 2.7.11.-)
Activators (+): p-T187-MAP3K7
Where:
  pT298-NLK dimer = complex of 2 p-T298-NLK
  p-T298-NLK: with O-phospho-L-threonine at 298
  p-T187-MAP3K7: with O-phospho-L-threonine at 187
Evidence (PubMed): 12556497, 12482967, 21118996, 10391247
Leads to: step 6

Reaction 6: NLK translocates to nucleus
pT298-NLK dimer [cytosol] => pT298-NLK dimer [nucleoplasm]
Evidence (PubMed): 21118996
Leads to: step 7

Reaction 7: NLK phosphorylates TCF/LEF
TCF/LEF:CTNNB1 + 2 ATP => p-TCF/LEF:CTNNB1 + 2 ADP
Compartment: nucleoplasm
Catalyst: pT298-NLK dimer, protein serine/threonine kinase activity (EC 2.7.11.-)
Where:
  TCF/LEF:CTNNB1 = complex of CTNNB1, TCF4,LEF1
  TCF4,LEF1 = any of LEF1, TCF7L2
  p-TCF/LEF:CTNNB1 = complex of CTNNB1, p-TCF/LEF
  p-TCF/LEF = any of phospho-LEF1, phospho-TCF7L2
  phospho-LEF1: with O-phospho-L-threonine at 155, O-phospho-L-serine at 166
  phospho-TCF7L2: with O-phospho-L-threonine at 201, O-phospho-L-threonine at 212
Evidence (PubMed): 12556497

Reaction 8: PDE6 hydrolyses cGMP to GMP
H2O + cGMP => GMP
Compartment: cytosol
Catalyst: GNAT2:PDE6 [plasma membrane], 3',5'-cyclic-GMP phosphodiesterase activity (EC 3.1.4.35)
Where:
  cGMP = 3',5'-cyclic GMP(1-)
  GMP = guanosine 5'-monophosphate(2-)
  GNAT2:PDE6 = complex of PDE6, G-protein alpha (o/t2):GTP
  PDE6 = complex of Ghost homologue of PDE6A, 2 PDE6G, PDE6B
Evidence (PubMed): 16920709, 12471263, 17684012

Reaction 9: Translocation of NFATC1:CaN:CaM to nucleus
NFATC1:CaN:CaM [cytosol] => NFATC1:CaN:CaM [nucleoplasm]
Where:
  NFATC1:CaN:CaM = complex of phospho-NFATC1, Calcineurin:Calmodulin (CaN:CaM)
  phospho-NFATC1: with O-phospho-L-serine at 257
  Calcineurin:Calmodulin (CaN:CaM) = complex of PPP3CA,B:Calmodulin, Calcineurin alpha regulatory subunit:Calcium
  PPP3CA,B:Calmodulin = complex of CALM1:4xCa2+, PPP3CA,B:Fe3+:Zn2+
  CALM1:4xCa2+ = complex of Ghost homologue of CALM1, 4 Ca2+
  PPP3CA,B:Fe3+:Zn2+ = complex of Fe3+, Zn2+, PPP3CA,B
  PPP3CA,B = any of PPP3CB (RCJMB04_24n15), PPP3CA
  Calcineurin alpha regulatory subunit:Calcium = complex of PPP3R1, 4 Ca2+
Evidence (PubMed): 12015605, 12975316, 16880514, 11030334

Reaction 10: CAMK2 binds MAP3K7
p-T286,T305,T306-CAMK2A + MAP3K7 => p-T286,305,306-CAMK2:MAP3K7
Compartment: cytosol
Where:
  p-T286,T305,T306-CAMK2A = complex of 12 phospho-CAMK2A {O-phospho-L-threonine at 286, O-phospho-L-threonine at 305, O-phospho-L-threonine at 306}
  p-T286,305,306-CAMK2:MAP3K7 = complex of p-T286,T305,T306-CAMK2A, MAP3K7
Evidence (PubMed): 10488343, 10380924, 12556497, 12482967, 10391246

Genes (33): CAMK2A, CTNNB1, FZD2, FZD3, FZD4, FZD5, FZD6, GNAT2, GNB1, GNB3, GNB4, GNB5, GNG10, GNG11, GNG12, GNG5, GNG7, GNGT2, LEF1, MAP3K7, NFATC1, NLK, PDE6G, PDE6b, PLCB1, PLCB2, PPP3CA, PPP3R1, RCJMB04_22c19, RCJMB04_24n15, TCF7L2, WNT11, WNT5A